L-lysine degradation via saccharopine pathway in Ramphastos sulfuratus

Class: Amino-acid degradation. Proteins placed by automatic annotation (unreviewed entries).

Sub-pathway: glutaryl-CoA from L-lysine
Step 1 of 6: saccharopine dehydrogenase (NAD(+), L-glutamate-forming) (EC 1.5.1.9); saccharopine dehydrogenase (NADP(+), L-lysine-forming) (EC 1.5.1.8). Genes: Aass (RAMSUL_R08349, A0A852C6X0)
  L-saccharopine + NAD(+) + H2O = (S)-2-amino-6-oxohexanoate + L-glutamate + NADH + H(+) [RHEA:24520]
  L-saccharopine + NADP(+) + H2O = L-lysine + 2-oxoglutarate + NADPH + H(+) [RHEA:19373]

Not placed at a step:
Other members. Genes: Dlst (RAMSUL_R03654, A0A852CL82)
